A KEGG organism pathway
Organism: Streptococcus sobrinus (Prokaryotes > Bacteria > Bacilli > Streptococcus)
Derived from the reference map by orthology, which does not show that the pathway is active here.

[Reactions]
di-trans,poly-cis-Undecaprenyl diphosphate => di-trans,poly-cis-Undecaprenyl phosphate. di-trans,poly-cis-Undecaprenyl diphosphate + H2O <=> di-trans,poly-cis-Undecaprenyl phosphate + Orthophosphate (R05627, EC 3.6.1.27). Catalysed by undecaprenyl-diphosphatase: DK181_01185.
D-Alanine + (DAG)1 (Glc)2 (GlcNAc)1 (Gro)2 (*)1 (P)2 => (Ala)1 (DAG)1 (Glc)2 (GlcNAc)1 (Gro)2 (*)1 (P)2. ATP + D-Alanine + G13185 <=> AMP + Diphosphate + G13186 (R12812, EC 6.1.1.13). Catalysed by D-alanine--poly(phosphoribitol) ligase subunit 1: dltA (DK181_01360); membrane protein involved in D-alanine export: dltB (DK181_01365); D-alanine transfer protein: dltD (DK181_01375); D-alanine--poly(phosphoribitol) ligase subunit 2: DK181_01370.
D-Alanine + (DAG)1 (Gal)2 (Glc)1 (Gro)2 (*)1 (P)2 => (Ala)1 (DAG)1 (Gal)2 (Glc)1 (Gro)2 (*)1 (P)2. ATP + D-Alanine + G13192 <=> AMP + Diphosphate + G13193 (R12904, EC 6.1.1.13). Catalysed by D-alanine--poly(phosphoribitol) ligase subunit 1: dltA; membrane protein involved in D-alanine export: dltB; D-alanine transfer protein: dltD; D-alanine--poly(phosphoribitol) ligase subunit 2: DK181_01370.
UDP-N-acetyl-D-glucosamine + di-trans,poly-cis-Undecaprenyl phosphate => N-Acetyl-alpha-D-glucosaminyl-diphospho-ditrans,octacis-undecaprenol. UDP-N-acetyl-D-glucosamine + di-trans,poly-cis-Undecaprenyl phosphate <=> N-Acetyl-alpha-D-glucosaminyl-diphospho-ditrans,octacis-undecaprenol + UMP (R12859, EC 2.7.8.33). Catalysed by UDP-GlcNAc:undecaprenyl-phosphate/decaprenyl-phosphate GlcNAc-1-phosphate transferase: DK181_01195.
D-Alanine + alpha-Glycosylated WTA => (Ala)1 (Glc)1 (GlcNAc)1 (Gro)2 (ManNAc)1 (*)1 (P)2 (PP-Und)1. ATP + D-Alanine + alpha-Glycosylated WTA <=> AMP + Diphosphate + G13180 (R12863, EC 6.1.1.13). Catalysed by D-alanine--poly(phosphoribitol) ligase subunit 1: dltA; membrane protein involved in D-alanine export: dltB; D-alanine transfer protein: dltD; D-alanine--poly(phosphoribitol) ligase subunit 2: DK181_01370.
D-Alanine + beta-Glycosylated WTA => (Ala)1 (Glc)1 (GlcNAc)1 (Gro)1 (ManNAc)1 (Rib-ol)2 (*)1 (P)3 (PP-Und)1. ATP + D-Alanine + beta-Glycosylated WTA <=> AMP + Diphosphate + G13171 (R12867, EC 6.1.1.13). Catalysed by D-alanine--poly(phosphoribitol) ligase subunit 1: dltA; membrane protein involved in D-alanine export: dltB; D-alanine transfer protein: dltD; D-alanine--poly(phosphoribitol) ligase subunit 2: DK181_01370.
D-Alanine + alpha-O-GlcNAcylated WTA => (Ala)1 (GlcNAc)2 (Gro)2 (ManNAc)1 (Rib-ol)1 (*)1 (P)3 (PP-Und)1. ATP + D-Alanine + alpha-O-GlcNAcylated WTA <=> AMP + Diphosphate + G13175 (R12871, EC 6.1.1.13). Catalysed by D-alanine--poly(phosphoribitol) ligase subunit 1: dltA; membrane protein involved in D-alanine export: dltB; D-alanine transfer protein: dltD; D-alanine--poly(phosphoribitol) ligase subunit 2: DK181_01370.
D-Alanine + beta-O-GlcNAcylated WTA => (Ala)1 (GlcNAc)2 (Gro)2 (ManNAc)1 (Rib-ol)1 (*)1 (P)3 (PP-Und)1. ATP + D-Alanine + beta-O-GlcNAcylated WTA <=> AMP + Diphosphate + G13177 (R12873, EC 6.1.1.13). Catalysed by D-alanine--poly(phosphoribitol) ligase subunit 1: dltA; membrane protein involved in D-alanine export: dltB; D-alanine transfer protein: dltD; D-alanine--poly(phosphoribitol) ligase subunit 2: DK181_01370.
D-Alanine + (GlcNAc)2 (Gro)2 (ManNAc)1 (Rib-ol)1 (*)1 (P)3 (PP-Und)1 => (Ala)1 (GlcNAc)2 (Gro)2 (ManNAc)1 (Rib-ol)1 (*)1 (P)3 (PP-Und)1. ATP + D-Alanine + G13178 <=> AMP + Diphosphate + G13179 (R12875, EC 6.1.1.13). Catalysed by D-alanine--poly(phosphoribitol) ligase subunit 1: dltA; membrane protein involved in D-alanine export: dltB; D-alanine transfer protein: dltD; D-alanine--poly(phosphoribitol) ligase subunit 2: DK181_01370.
Phosphatidylglycerol + Glc2-DAG => GroP-Glc2DAG. Phosphatidylglycerol + Glc2-DAG <=> 1,2-Diacyl-sn-glycerol + GroP-Glc2DAG (R12900, EC 2.7.8.20). Catalysed by lipoteichoic acid synthase: DK181_04490.
Phosphatidylglycerol + GroP-Glc2DAG => Polyglycerolphosphate lipoteichoic acid. n Phosphatidylglycerol + GroP-Glc2DAG <=> n 1,2-Diacyl-sn-glycerol + Polyglycerolphosphate lipoteichoic acid (R12901). Catalysed by lipoteichoic acid synthase: DK181_04490.
UDP-D-glucose + 1,2-Diacyl-sn-glycerol => alpha-Glc-DAG. UDP-D-glucose + 1,2-Diacyl-sn-glycerol <=> UDP + alpha-Glc-DAG (R12902, EC 2.4.1.337). Catalysed by 1,2-diacylglycerol 3-alpha-glucosyltransferase: DK181_08375.
Phosphatidylglycerol + GroP-Gal-Glc-DAG => Polyglycerolphosphate lipoteichoic acid. n Phosphatidylglycerol + GroP-Gal-Glc-DAG <=> n 1,2-Diacyl-sn-glycerol + Polyglycerolphosphate lipoteichoic acid (R12813). Catalysed by lipoteichoic acid synthase: DK181_04490.

[Other genes on the map]
DK181_06735: LytR family transcriptional regulator [K01005; EC 2.7.8.-]
DK181_09165: transporter [K01005; EC 2.7.8.-]

The pathway described above: Teichoic acid biosynthesis - Streptococcus sobrinus
KEGG pathway ssob00552
Class: Metabolism > Glycan biosynthesis and metabolism
